(R)-mevalonate degradation in Myroides albus

Class: Metabolic intermediate metabolism. Proteins placed by automatic annotation (unreviewed entries).

Sub-pathway: (S)-3-hydroxy-3-methylglutaryl-CoA from (R)-mevalonate
Step 1 of 1: hydroxymethylglutaryl-CoA reductase (EC 1.1.1.88). Genes: GJV76_02195 (A0A6I3LGN4)
  (R)-mevalonate + 2 NAD(+) + CoA = (3S)-3-hydroxy-3-methylglutaryl-CoA + 2 NADH + 2 H(+) [RHEA:14833]
